# Coenzyme metabolism > iron-sulfur cluster assembly machinery

Organism: Aegilops tauschii
Source: MapMan bin assignment (PLAZA 5.0)

Coenzyme metabolism > iron-sulfur cluster assembly machinery > plastidial SUF system (11):
AET3Gv20064700 AET3Gv20681000 AET3Gv20787800 AET4Gv20199600 AET4Gv20257500 AET4Gv20455000 AET4Gv20473900 AET5Gv20283200 AET5Gv20327600 AET7Gv20253600 AET7Gv20575300

Coenzyme metabolism > iron-sulfur cluster assembly machinery > mitochondrial ISC system (19):
AET2Gv21290700 AET5Gv20629700 AET3Gv20285700 AET4Gv20037300 AET5Gv20460600 AET4Gv20882800 AET3Gv20736800 AET7Gv20536600 AET4Gv20143700 AET4Gv20556900 AET1Gv20253200 AET4Gv20113300 AET3Gv20701400 AET1Gv20971100 AET5Gv20520800 AET4Gv20456300 AET0Gv20024400 AET7Gv20417400 AET2Gv20051700

Coenzyme metabolism > iron-sulfur cluster assembly machinery > cytosolic CIA system (9):
- AET2Gv20981200
- AET7Gv21205100
- AET6Gv20562900
- AET5Gv20903000
- AET7Gv21076600
- AET5Gv20941800
- AET4Gv20320400
- AET5Gv20616200
- AET2Gv21215900

Coenzyme metabolism > iron-sulfur cluster assembly machinery > plastid-to-cytosol iron-sulfur cluster transfer (1):
AET5Gv20695800

Identifier: 7.11
Parent bin: Coenzyme metabolism
Child terms with annotated genes: Coenzyme metabolism > iron-sulfur cluster assembly machinery > plastidial SUF system (11); Coenzyme metabolism > iron-sulfur cluster assembly machinery > mitochondrial ISC system (19); Coenzyme metabolism > iron-sulfur cluster assembly machinery > cytosolic CIA system (9); Coenzyme metabolism > iron-sulfur cluster assembly machinery > plastid-to-cytosol iron-sulfur cluster transfer (1)
